# Fatty acid biosynthesis - Mangrovibacillus cuniculi
KEGG pathway mcui00061
Organism: Mangrovibacillus cuniculi (Prokaryotes > Bacteria > Bacilli > Mangrovibacillus)
The steps and any description are KEGG's general ones. This genome's genes are matched to them by orthology.
Class: Metabolism > Lipid metabolism

[Fatty acid biosynthesis, elongation (module M00083, complete in this genome)]
(1) Acetyl-[acyl-carrier protein] + Malonyl-[acyl-carrier protein] => Acetoacetyl-[acp]. Acetyl-[acyl-carrier protein] + Malonyl-[acyl-carrier protein] <=> Acetoacetyl-[acp] + CO2 + Acyl-carrier protein (R04355, EC 2.3.1.179). Catalysed by 3-oxoacyl-[acyl-carrier-protein] synthase II: fabF (G8O30_03360).
(2) Acetoacetyl-[acp] <=> (3R)-3-Hydroxybutanoyl-[acyl-carrier protein]. (3R)-3-Hydroxybutanoyl-[acyl-carrier protein] + NADP+ <=> Acetoacetyl-[acp] + NADPH + H+ (R04533, EC 1.1.1.100). Catalysed by 3-oxoacyl-[acyl-carrier protein] reductase: fabG (G8O30_04720), G8O30_05220, G8O30_06295, G8O30_11925.
(3) (3R)-3-Hydroxybutanoyl-[acyl-carrier protein] <=> But-2-enoyl-[acyl-carrier protein]. (3R)-3-Hydroxybutanoyl-[acyl-carrier protein] <=> But-2-enoyl-[acyl-carrier protein] + H2O (R04428, EC 4.2.1.59). Catalysed by 3-hydroxyacyl-[acyl-carrier-protein] dehydratase: fabZ (G8O30_12340).
(4) But-2-enoyl-[acyl-carrier protein] <=> Butyryl-[acp]. Butyryl-[acp] + NAD+ <=> But-2-enoyl-[acyl-carrier protein] + NADH + H+ (R04429, EC 1.3.1.9). Catalysed by enoyl-[acyl-carrier protein] reductase I: fabI (G8O30_03525). Alternatively: Butyryl-[acp] + NADP+ <=> But-2-enoyl-[acyl-carrier protein] + NADPH + H+ (R04430, EC 1.3.1.10, 1.3.1.104). Catalysed by enoyl-[acyl-carrier protein] reductase I: fabI; enoyl-[acyl-carrier protein] reductase III: fabL (G8O30_01735).
(5) Butyryl-[acp] + Malonyl-[acyl-carrier protein] => 3-Oxohexanoyl-[acp]. Butyryl-[acp] + Malonyl-[acyl-carrier protein] <=> 3-Oxohexanoyl-[acp] + CO2 + Acyl-carrier protein (R04952, EC 2.3.1.179). Catalysed by 3-oxoacyl-[acyl-carrier-protein] synthase II: fabF.
(6) 3-Oxohexanoyl-[acp] <=> (3R)-3-Hydroxyhexanoyl-[acyl-carrier protein]. (3R)-3-Hydroxyhexanoyl-[acyl-carrier protein] + NADP+ <=> 3-Oxohexanoyl-[acp] + NADPH + H+ (R04953, EC 1.1.1.100). Catalysed by 3-oxoacyl-[acyl-carrier protein] reductase: fabG, G8O30_05220, G8O30_06295, G8O30_11925.
(7) (3R)-3-Hydroxyhexanoyl-[acyl-carrier protein] <=> trans-Hex-2-enoyl-[acp]. (3R)-3-Hydroxyhexanoyl-[acyl-carrier protein] <=> trans-Hex-2-enoyl-[acp] + H2O (R04954, EC 4.2.1.59). Catalysed by 3-hydroxyacyl-[acyl-carrier-protein] dehydratase: fabZ.
(8) trans-Hex-2-enoyl-[acp] <=> Hexanoyl-[acp]. Hexanoyl-[acp] + NAD+ <=> trans-Hex-2-enoyl-[acp] + NADH + H+ (R04955, EC 1.3.1.9). Catalysed by enoyl-[acyl-carrier protein] reductase I: fabI. Alternatively: Hexanoyl-[acp] + NADP+ <=> trans-Hex-2-enoyl-[acp] + NADPH + H+ (R04956, EC 1.3.1.10, 1.3.1.104). Catalysed by enoyl-[acyl-carrier protein] reductase I: fabI; enoyl-[acyl-carrier protein] reductase III: fabL.
(9) Hexanoyl-[acp] + Malonyl-[acyl-carrier protein] => 3-Oxooctanoyl-[acp]. Hexanoyl-[acp] + Malonyl-[acyl-carrier protein] <=> 3-Oxooctanoyl-[acp] + CO2 + Acyl-carrier protein (R04957, EC 2.3.1.179). Catalysed by 3-oxoacyl-[acyl-carrier-protein] synthase II: fabF.
(10) 3-Oxooctanoyl-[acp] <=> (3R)-3-Hydroxyoctanoyl-[acyl-carrier protein]. (3R)-3-Hydroxyoctanoyl-[acyl-carrier protein] + NADP+ <=> 3-Oxooctanoyl-[acp] + NADPH + H+ (R04536, EC 1.1.1.100). Catalysed by 3-oxoacyl-[acyl-carrier protein] reductase: fabG, G8O30_05220, G8O30_06295, G8O30_11925.
(11) (3R)-3-Hydroxyoctanoyl-[acyl-carrier protein] <=> trans-Oct-2-enoyl-[acp]. (3R)-3-Hydroxyoctanoyl-[acyl-carrier protein] <=> trans-Oct-2-enoyl-[acp] + H2O (R04537, EC 4.2.1.59). Catalysed by 3-hydroxyacyl-[acyl-carrier-protein] dehydratase: fabZ.
(12) trans-Oct-2-enoyl-[acp] <=> Octanoyl-[acp]. Octanoyl-[acp] + NAD+ <=> trans-Oct-2-enoyl-[acp] + NADH + H+ (R04958, EC 1.3.1.9). Catalysed by enoyl-[acyl-carrier protein] reductase I: fabI. Alternatively: Octanoyl-[acp] + NADP+ <=> trans-Oct-2-enoyl-[acp] + NADPH + H+ (R04959, EC 1.3.1.10, 1.3.1.104). Catalysed by enoyl-[acyl-carrier protein] reductase I: fabI; enoyl-[acyl-carrier protein] reductase III: fabL.
(13) Octanoyl-[acp] + Malonyl-[acyl-carrier protein] => 3-Oxodecanoyl-[acp]. Octanoyl-[acp] + Malonyl-[acyl-carrier protein] <=> 3-Oxodecanoyl-[acp] + CO2 + Acyl-carrier protein (R04960, EC 2.3.1.179). Catalysed by 3-oxoacyl-[acyl-carrier-protein] synthase II: fabF.
(14) 3-Oxodecanoyl-[acp] <=> (3R)-3-Hydroxydecanoyl-[acyl-carrier protein]. (3R)-3-Hydroxydecanoyl-[acyl-carrier protein] + NADP+ <=> 3-Oxodecanoyl-[acp] + NADPH (R04534, EC 1.1.1.100). Catalysed by 3-oxoacyl-[acyl-carrier protein] reductase: fabG, G8O30_05220, G8O30_06295, G8O30_11925.
(15) (3R)-3-Hydroxydecanoyl-[acyl-carrier protein] <=> trans-Dec-2-enoyl-[acp]. (3R)-3-Hydroxydecanoyl-[acyl-carrier protein] <=> trans-Dec-2-enoyl-[acp] + H2O (R04535, EC 4.2.1.59). Catalysed by 3-hydroxyacyl-[acyl-carrier-protein] dehydratase: fabZ.
(16) trans-Dec-2-enoyl-[acp] <=> Decanoyl-[acp]. Decanoyl-[acp] + NAD+ <=> trans-Dec-2-enoyl-[acp] + NADH + H+ (R04961, EC 1.3.1.9). Catalysed by enoyl-[acyl-carrier protein] reductase I: fabI. Alternatively: Decanoyl-[acp] + NADP+ <=> trans-Dec-2-enoyl-[acp] + NADPH + H+ (R04962, EC 1.3.1.10, 1.3.1.104). Catalysed by enoyl-[acyl-carrier protein] reductase I: fabI; enoyl-[acyl-carrier protein] reductase III: fabL.
(17) Decanoyl-[acp] + Malonyl-[acyl-carrier protein] => 3-Oxododecanoyl-[acp]. Decanoyl-[acp] + Malonyl-[acyl-carrier protein] <=> 3-Oxododecanoyl-[acp] + CO2 + Acyl-carrier protein (R04963, EC 2.3.1.179). Catalysed by 3-oxoacyl-[acyl-carrier-protein] synthase II: fabF.
(18) 3-Oxododecanoyl-[acp] <=> (3R)-3-Hydroxydodecanoyl-[acyl-carrier protein]. (3R)-3-Hydroxydodecanoyl-[acyl-carrier protein] + NADP+ <=> 3-Oxododecanoyl-[acp] + NADPH + H+ (R04964, EC 1.1.1.100). Catalysed by 3-oxoacyl-[acyl-carrier protein] reductase: fabG, G8O30_05220, G8O30_06295, G8O30_11925.
(19) (3R)-3-Hydroxydodecanoyl-[acyl-carrier protein] <=> trans-Dodec-2-enoyl-[acp]. (3R)-3-Hydroxydodecanoyl-[acyl-carrier protein] <=> trans-Dodec-2-enoyl-[acp] + H2O (R04965, EC 4.2.1.59). Catalysed by 3-hydroxyacyl-[acyl-carrier-protein] dehydratase: fabZ.
(20) trans-Dodec-2-enoyl-[acp] <=> Dodecanoyl-[acyl-carrier protein]. Dodecanoyl-[acyl-carrier protein] + NAD+ <=> trans-Dodec-2-enoyl-[acp] + NADH + H+ (R04724, EC 1.3.1.9). Catalysed by enoyl-[acyl-carrier protein] reductase I: fabI. Alternatively: Dodecanoyl-[acyl-carrier protein] + NADP+ <=> trans-Dodec-2-enoyl-[acp] + NADPH + H+ (R04725, EC 1.3.1.10, 1.3.1.104). Catalysed by enoyl-[acyl-carrier protein] reductase I: fabI; enoyl-[acyl-carrier protein] reductase III: fabL.
(21) Dodecanoyl-[acyl-carrier protein] + Malonyl-[acyl-carrier protein] => 3-Oxotetradecanoyl-[acp]. Dodecanoyl-[acyl-carrier protein] + Malonyl-[acyl-carrier protein] <=> 3-Oxotetradecanoyl-[acp] + CO2 + Acyl-carrier protein (R04726, EC 2.3.1.179). Catalysed by 3-oxoacyl-[acyl-carrier-protein] synthase II: fabF.
(22) 3-Oxotetradecanoyl-[acp] <=> (3R)-3-Hydroxytetradecanoyl-[acyl-carrier protein]. (3R)-3-Hydroxytetradecanoyl-[acyl-carrier protein] + NADP+ <=> 3-Oxotetradecanoyl-[acp] + NADPH + H+ (R04566, EC 1.1.1.100). Catalysed by 3-oxoacyl-[acyl-carrier protein] reductase: fabG, G8O30_05220, G8O30_06295, G8O30_11925.
(23) (3R)-3-Hydroxytetradecanoyl-[acyl-carrier protein] <=> trans-Tetradec-2-enoyl-[acp]. (3R)-3-Hydroxytetradecanoyl-[acyl-carrier protein] <=> trans-Tetradec-2-enoyl-[acp] + H2O (R04568, EC 4.2.1.59). Catalysed by 3-hydroxyacyl-[acyl-carrier-protein] dehydratase: fabZ.
(24) trans-Tetradec-2-enoyl-[acp] <=> Tetradecanoyl-[acp]. Tetradecanoyl-[acp] + NAD+ <=> trans-Tetradec-2-enoyl-[acp] + NADH + H+ (R04966, EC 1.3.1.9). Catalysed by enoyl-[acyl-carrier protein] reductase I: fabI. Alternatively: Tetradecanoyl-[acp] + NADP+ <=> trans-Tetradec-2-enoyl-[acp] + NADPH + H+ (R04967, EC 1.3.1.10, 1.3.1.104). Catalysed by enoyl-[acyl-carrier protein] reductase I: fabI; enoyl-[acyl-carrier protein] reductase III: fabL.
(25) Tetradecanoyl-[acp] + Malonyl-[acyl-carrier protein] => 3-Oxohexadecanoyl-[acp]. Tetradecanoyl-[acp] + Malonyl-[acyl-carrier protein] <=> 3-Oxohexadecanoyl-[acp] + CO2 + Acyl-carrier protein (R04968, EC 2.3.1.179). Catalysed by 3-oxoacyl-[acyl-carrier-protein] synthase II: fabF.
(26) 3-Oxohexadecanoyl-[acp] <=> (3R)-3-Hydroxypalmitoyl-[acyl-carrier protein]. (3R)-3-Hydroxypalmitoyl-[acyl-carrier protein] + NADP+ <=> 3-Oxohexadecanoyl-[acp] + NADPH + H+ (R04543, EC 1.1.1.100). Catalysed by 3-oxoacyl-[acyl-carrier protein] reductase: fabG, G8O30_05220, G8O30_06295, G8O30_11925.
(27) (3R)-3-Hydroxypalmitoyl-[acyl-carrier protein] <=> trans-Hexadec-2-enoyl-[acp]. (3R)-3-Hydroxypalmitoyl-[acyl-carrier protein] <=> trans-Hexadec-2-enoyl-[acp] + H2O (R04544, EC 4.2.1.59). Catalysed by 3-hydroxyacyl-[acyl-carrier-protein] dehydratase: fabZ.
(28) trans-Hexadec-2-enoyl-[acp] <=> Hexadecanoyl-[acp]. Hexadecanoyl-[acp] + NAD+ <=> trans-Hexadec-2-enoyl-[acp] + NADH + H+ (R04969, EC 1.3.1.9). Catalysed by enoyl-[acyl-carrier protein] reductase I: fabI. Alternatively: Hexadecanoyl-[acp] + NADP+ <=> trans-Hexadec-2-enoyl-[acp] + NADPH + H+ (R04970, EC 1.3.1.10, 1.3.1.104). Catalysed by enoyl-[acyl-carrier protein] reductase I: fabI; enoyl-[acyl-carrier protein] reductase III: fabL.

[Fatty acid biosynthesis, initiation (module M00082, complete in this genome)]
(1) Acetyl-CoA <=> Malonyl-CoA. ATP + Acetyl-CoA + HCO3- <=> ADP + Orthophosphate + Malonyl-CoA (R00742, EC 6.4.1.2). Catalysed by acetyl-CoA carboxylase, biotin carboxylase subunit: G8O30_04355, accC (G8O30_07550); acetyl-CoA carboxylase carboxyl transferase subunit alpha: accA (G8O30_09610); acetyl-CoA carboxylase carboxyl transferase subunit beta: G8O30_09615; acetyl-CoA carboxylase biotin carboxyl carrier protein: accB (G8O30_07555).
(2) Malonyl-CoA => Malonyl-[acyl-carrier protein]. Malonyl-CoA + Acyl-carrier protein <=> CoA + Malonyl-[acyl-carrier protein] (R01626, EC 2.3.1.39). Catalysed by [acyl-carrier-protein] S-malonyltransferase: fabD (G8O30_04715).
(3) From the substrate of step 1: Acetyl-CoA => Acetyl-[acyl-carrier protein]. Reaction R01624. No gene is listed for this step.
(4) Acetyl-[acyl-carrier protein] + Malonyl-[acyl-carrier protein] => Acetoacetyl-[acp]. Reaction R04355 (fabF), as in step 1 of module M00083.
Alternative to steps 3-4: Acetyl-CoA + Malonyl-[acyl-carrier protein] => Acetoacetyl-[acp]. Acetyl-CoA + Malonyl-[acyl-carrier protein] <=> Acetoacetyl-[acp] + CoA + CO2 (R10707, EC 2.3.1.180). Catalysed by 3-oxoacyl-[acyl-carrier-protein] synthase III: G8O30_03355.

[Further reactions]
Hexadecanoic acid => Palmitoyl-CoA. ATP + Hexadecanoic acid + CoA <=> AMP + Palmitoyl-CoA + Diphosphate (R01280, EC 6.2.1.3). Catalysed by long-chain-fatty-acid---CoA ligase: G8O30_00245, G8O30_03090, G8O30_09395.
Acyl-[acyl-carrier protein] + Malonyl-[acyl-carrier protein] => 3-Oxoacyl-[acyl-carrier protein]. Acyl-[acyl-carrier protein] + Malonyl-[acyl-carrier protein] <=> 3-Oxoacyl-[acyl-carrier protein] + CO2 + Acyl-carrier protein (R02768, EC 2.3.1.179). Catalysed by 3-oxoacyl-[acyl-carrier-protein] synthase II: fabF.
3-Oxoacyl-[acyl-carrier protein] <=> (3R)-3-Hydroxyacyl-[acyl-carrier protein]. (3R)-3-Hydroxyacyl-[acyl-carrier protein] + NADP+ <=> 3-Oxoacyl-[acyl-carrier protein] + NADPH + H+ (R02767, EC 1.1.1.100). Catalysed by 3-oxoacyl-[acyl-carrier protein] reductase: fabG, G8O30_05220, G8O30_06295, G8O30_11925.
(3R)-3-Hydroxyacyl-[acyl-carrier protein] <=> trans-2,3-Dehydroacyl-[acyl-carrier protein]. (3R)-3-Hydroxyacyl-[acyl-carrier protein] <=> trans-2,3-Dehydroacyl-[acyl-carrier protein] + H2O (R10208, EC 4.2.1.59). Catalysed by 3-hydroxyacyl-[acyl-carrier-protein] dehydratase: fabZ.
trans-2,3-Dehydroacyl-[acyl-carrier protein] <=> Acyl-[acyl-carrier protein]. Acyl-[acyl-carrier protein] + NAD+ <=> trans-2,3-Dehydroacyl-[acyl-carrier protein] + NADH + H+ (R01403, EC 1.3.1.9). Catalysed by enoyl-[acyl-carrier protein] reductase I: fabI.
trans-2,3-Dehydroacyl-[acyl-carrier protein] <=> Acyl-[acyl-carrier protein]. Acyl-[acyl-carrier protein] + NADP+ <=> trans-2,3-Dehydroacyl-[acyl-carrier protein] + NADPH + H+ (R01404, EC 1.3.1.10, 1.3.1.104). Catalysed by enoyl-[acyl-carrier protein] reductase I: fabI; enoyl-[acyl-carrier protein] reductase III: fabL.
Hexadecanoyl-[acp] + Malonyl-[acyl-carrier protein] => 3-Oxostearoyl-[acp]. Hexadecanoyl-[acp] + Malonyl-[acyl-carrier protein] <=> 3-Oxostearoyl-[acp] + Acyl-carrier protein + CO2 (R07762, EC 2.3.1.179). Catalysed by 3-oxoacyl-[acyl-carrier-protein] synthase II: fabF.
3-Oxostearoyl-[acp] <=> (3R)-3-Hydroxyoctadecanoyl-[acyl-carrier protein]. 3-Oxostearoyl-[acp] + NADPH + H+ <=> (3R)-3-Hydroxyoctadecanoyl-[acyl-carrier protein] + NADP+ (R07763, EC 1.1.1.100). Catalysed by 3-oxoacyl-[acyl-carrier protein] reductase: fabG, G8O30_05220, G8O30_06295, G8O30_11925.
(3R)-3-Hydroxyoctadecanoyl-[acyl-carrier protein] <=> (2E)-Octadecenoyl-[acp]. (3R)-3-Hydroxyoctadecanoyl-[acyl-carrier protein] <=> (2E)-Octadecenoyl-[acp] + H2O (R07764, EC 2.3.1.-, 4.2.1.-). Catalysed by 3-hydroxyacyl-[acyl-carrier-protein] dehydratase: fabZ.
(2E)-Octadecenoyl-[acp] <=> Octadecanoyl-[acyl-carrier protein]. (2E)-Octadecenoyl-[acp] + NADH + H+ <=> Octadecanoyl-[acyl-carrier protein] + NAD+ (R07765, EC 1.3.1.9). Catalysed by enoyl-[acyl-carrier protein] reductase I: fabI.
Long-chain fatty acid => Long-chain acyl-CoA. ATP + Long-chain fatty acid + CoA <=> AMP + Diphosphate + Long-chain acyl-CoA (R00390, EC 6.2.1.3). Catalysed by long-chain-fatty-acid---CoA ligase: G8O30_00245, G8O30_03090, G8O30_09395.

[Compounds on the reference map, across all species]
Acetyl-CoA; Malonyl-CoA; Palmitoyl-CoA; Acyl-[acyl-carrier protein]; Acyl-carrier protein; Hexadecanoic acid; Malonate; Long-chain fatty acid; 3-Oxoacyl-[acyl-carrier protein]; trans-2,3-Dehydroacyl-[acyl-carrier protein]; (9Z)-Octadecenoic acid; Oleoyl-[acyl-carrier protein]; Malonyl-[acyl-carrier protein]; (3R)-3-Hydroxyacyl-[acyl-carrier protein]; Octadecanoic acid; Decanoic acid; Dodecanoic acid; Long-chain acyl-CoA; Acetyl-[acyl-carrier protein]; Octadecanoyl-[acyl-carrier protein]; cis-Dec-3-enoyl-[acp]; But-2-enoyl-[acyl-carrier protein]; (3R)-3-Hydroxybutanoyl-[acyl-carrier protein]; (3R)-3-Hydroxydecanoyl-[acyl-carrier protein]; (3R)-3-Hydroxyoctanoyl-[acyl-carrier protein]; (3R)-3-Hydroxypalmitoyl-[acyl-carrier protein]; (3R)-3-Hydroxytetradecanoyl-[acyl-carrier protein]; Dodecanoyl-[acyl-carrier protein]; Acetoacetyl-[acp]; Butyryl-[acp]; 3-Oxohexanoyl-[acp]; (3R)-3-Hydroxyhexanoyl-[acyl-carrier protein]; trans-Hex-2-enoyl-[acp]; Hexanoyl-[acp]; 3-Oxooctanoyl-[acp]; trans-Oct-2-enoyl-[acp]; Octanoyl-[acp]; 3-Oxodecanoyl-[acp]; trans-Dec-2-enoyl-[acp]; Decanoyl-[acp]; 3-Oxododecanoyl-[acp]; (3R)-3-Hydroxydodecanoyl-[acyl-carrier protein]; trans-Dodec-2-enoyl-[acp]; 3-Oxotetradecanoyl-[acp]; trans-Tetradec-2-enoyl-[acp]; Tetradecanoyl-[acp]; 3-Oxohexadecanoyl-[acp]; trans-Hexadec-2-enoyl-[acp]; Hexadecanoyl-[acp]; Octanoic acid; Tetradecanoic acid; (9Z)-Hexadecenoic acid; 3-Oxostearoyl-[acp]; (3R)-3-Hydroxyoctadecanoyl-[acyl-carrier protein]; (2E)-Octadecenoyl-[acp]; Hexadecenoyl-[acyl-carrier protein]; Long-chain acyl-[acyl-carrier protein]; n-7 Unsaturated acyl-[acyl-carrier protein]

[Modules complete in this genome]
beta-Oxidation, acyl-CoA synthesis (M00086)
Fatty acid biosynthesis, initiation (M00082)
Fatty acid biosynthesis, elongation (M00083)

[Related pathways]
Citrate cycle (TCA cycle); Fatty acid degradation; Mycolic acid biosynthesis; beta-Alanine metabolism; Glycerolipid metabolism; Glycerophospholipid metabolism; Pyruvate metabolism; Lipoic acid metabolism
